# MLPH
Organism: Homo sapiens
Evidence: text mining, prediction, high-throughput screens or automatic expansion of pathway diagrams; not curated as such by hand
Identifier: Q9BV36
Protein name: Melanophilin

Text-mined or predicted regulation:
Transcription factors without a cited paper, each regulates transcription of MLPH: BATF, BCL11A, CHD2, E2F6, EBF1, EP300, IRF4, MEF2A, NFKB1, PAX5, PBX3, POU2F2, RAD21, RXRA, SMC3, SP1, SPI1, STAT3, TBP, YY1, ZEB1 [ENCODE-distal]; CTCF, EGR1 [ENCODE-distal, PAZAR, DoRothEA confidence D]; CUX1, ESRRA, ETV1, FOSL2, FOXM1, IRF1, KDM5B, KLF6, MBD3, MNT, MYOD1, NCOA1, NR1H2, NR2F1, NR2F2, NR3C1, PGR, REST, SMAD3, TFAP2A, TFAP4, USF1, ZC3H8, ZNF175, ZNF217, ZNF584, ZNF589, ZNF592 [ReMap, DoRothEA confidence D]; E2F1 [ENCODE-proximal]; ESR1 [HOCOMOCO, JASPAR, PAZAR, ReMap, DoRothEA confidence B]; ETS1, FOS, FOXP1, GATA2, GATA3, HNF4A, PRDM14, STAT1 [PAZAR, DoRothEA confidence D]; FOXA1 [ARACNe-GTEx, PAZAR, DoRothEA confidence D]; MITF, TFAP2C [PAZAR, ReMap, DoRothEA confidence B]; TCF12 [ENCODE-distal, ReMap, DoRothEA confidence D]